Organism: Homo sapiens

Components:
- RGPD3 (RanBP2-like and GRIP domain-containing protein 3, UniProt A6NKT7)
- VAV2 (Guanine nucleotide exchange factor VAV2, UniProt P52735)
- SHC2 (SHC-transforming protein 2, UniProt P98077)
- SDR39U1 (Epimerase family protein SDR39U1, UniProt Q9NRG7)

hu.MAP: huMAP3_10339.1
Evidence: machine learning method evidence used in automatic assertion (ECO:0008004)

Complex: Predicted complex RGPD3-SDR39U1-SHC2-VAV2
Complex Portal accession: CPX-13992